Methionine Metabolism in Peptoniphilus urinimassiliensis Marseille P3195
Subsystem of EMBL GEMs Peptoniphilus urinimassiliensis Marseille P3195, a genome-scale metabolic model of Peptoniphilus urinimassiliensis Marseille P3195. It holds 17 reactions and 5 genes.
The model file names no subsystems; reactions are grouped by the subsystem or pathway that their identifiers have in BiGG, VMH, KEGG or MetaCyc, so a group may be only a fragment of its pathway.

1. Homoserine O trans acetylase (HSERTA), EC 2.3.1.31
   Acetyl-CoA + L-Homoserine <-> Coenzyme A + O Acetyl L homoserine  (cytosol)

2. O acetylhomoserine  thiol  lyase (AHSERL2), EC 2.5.1.49
   Hydrogen sulfide + O Acetyl L homoserine -> Acetate + H+ + L-Homocysteine  (cytosol)
   Genes: WP_077075637.1

3. Methionine synthase (METS), EC 2.1.1.13
   5-Methyltetrahydrofolate + L-Homocysteine -> H+ + L-Methionine + 5,6,7,8-Tetrahydrofolate  (cytosol)
   Genes: WP_077074270.1 or WP_077074865.1

4. Methionine adenosyltransferase (METAT), EC 2.5.1.6
   ATP + H2O + L-Methionine -> S-Adenosyl-L-methionine + Phosphate + Diphosphate  (cytosol)
   Genes: WP_077074939.1

5. Cytosine 5 methyltransferase (CYTOM), EC 2.1.1.37
   S-Adenosyl-L-methionine + Cytosine <-> S-Adenosyl-L-homocysteine + H+ + 5-Methylcytosine  (cytosol)

6. Methionine g lyase (METGL), EC 4.4.1.11
   H2O + L-Methionine -> 2-Oxobutanoate + Ammonium + Methanethiol  (cytosol)
   Genes: WP_077075637.1

7. Methionine oxidation (spontaneous) (METOX1s)
   Hydrogen peroxide + L-Methionine -> H2O + L-Methionine Sulfoxide  (cytosol)
   Genes: none (spontaneous)

8. L-methionine-S-oxide reductase (METSOXR1), EC 1.8.4.14
   L-Methionine Sulfoxide + Reduced thioredoxin -> H2O + L-Methionine + Oxidized thioredoxin  (cytosol)
   Genes: WP_077074243.1

9. Methionine oxidation 2 (spontaneous) (METOX2s)
   Hydrogen peroxide + L-Methionine -> H2O + L-methionine-R-sulfoxide  (cytosol)
   Genes: none (spontaneous)

10. L-methionine-R-sulfoxide reductase (METSOXR2), EC 1.8.4.14
   L-methionine-R-sulfoxide + Reduced thioredoxin -> H2O + L-Methionine + Oxidized thioredoxin  (cytosol)
   Genes: WP_077074243.1

11. METS (METS_1), EC 2.1.1.13
   5-Methyltetrahydrofolate + L-Homocysteine -> L-Methionine + 5,6,7,8-Tetrahydrofolate  (cytosol)
   Genes: WP_077074865.1

12. Metb1 (METB1), EC 2.5.1.48
   L-Cysteine + O Acetyl L homoserine -> Acetate + L-Cystathionine + H+  (cytosol)
   Genes: WP_077075637.1

13. Cystathionine g lyase (CYSTGL), EC 4.4.1.1
   L-Cystathionine + H2O -> 2-Oxobutanoate + L-Cysteine + Ammonium  (cytosol)
   Genes: WP_077075637.1

14. O-succinylhomoserine lyase (L-cysteine) (SHSL1), EC 2.5.1.48
   L-Cysteine + O-Succinyl-L-homoserine -> L-Cystathionine + H+ + Succinate  (cytosol)
   Genes: WP_077075637.1

15. Homoserine O-succinyltransferase (HSST), EC 2.3.1.46
   L-Homoserine + Succinyl-CoA -> Coenzyme A + O-Succinyl-L-homoserine  (cytosol)

16. O-succinylhomoserine lyase (H2S) (SHSL2r), EC 2.5.1.48
   Hydrogen sulfide + O-Succinyl-L-homoserine -> H+ + L-Homocysteine + Succinate  (cytosol)
   Genes: WP_077075637.1

17. O succinylhomoserine lyase  elimination   reversible (SHSL4r), EC 4.2.99.9
   H2O + O-Succinyl-L-homoserine -> 2-Oxobutanoate + H+ + Ammonium + Succinate  (cytosol)
   Genes: WP_077075637.1